5-phospho-alpha-D-ribose 1-diphosphate biosynthesis in Borborobacter arsenicus

Class: Metabolic intermediate biosynthesis. Proteins placed by automatic annotation (unreviewed entries).

Sub-pathway: 5-phospho-alpha-D-ribose 1-diphosphate from D-ribose 5-phosphate (route I)
Step 1 of 1: ribose-phosphate diphosphokinase (EC 2.7.6.1). Genes: prs (EET67_20720, A0A432V190)
  D-ribose 5-phosphate + ATP = 5-phospho-alpha-D-ribose 1-diphosphate + AMP + H(+) [RHEA:15609]

Sub-pathway: 5-phospho-alpha-D-ribose 1-diphosphate from D-ribose 5-phosphate (route II)
Step 3 of 3: ribose 1,5-bisphosphate phosphokinase (EC 2.7.4.23). Genes: phnN (EET67_07865, A0A432V8Q1)
  alpha-D-ribose 1,5-bisphosphate + ATP = 5-phospho-alpha-D-ribose 1-diphosphate + ADP [RHEA:20109]

Not placed at a step:
Member: phosphopentomutase (EC 5.4.2.7). Genes: deoB (EET67_03230, A0A432VAQ8)
  2-deoxy-alpha-D-ribose 1-phosphate = 2-deoxy-D-ribose 5-phosphate [RHEA:27658]
  alpha-D-ribose 1-phosphate = D-ribose 5-phosphate [RHEA:18793]
